L-histidine biosynthesis in Thioclava atlantica

Class: Amino-acid biosynthesis. Proteins placed by automatic annotation (unreviewed entries).

Sub-pathway: L-histidine from 5-phospho-alpha-D-ribose 1-diphosphate
Step 1 of 9: ATP phosphoribosyltransferase (EC 2.4.2.17). Genes: hisG (DW2_16741, A0A085TSG8)
  1-(5-phospho-beta-D-ribosyl)-ATP + diphosphate = 5-phospho-alpha-D-ribose 1-diphosphate + ATP [RHEA:18473]
Step 2 of 9: phosphoribosyl-ATP diphosphatase (EC 3.6.1.31). Genes: hisE (DW2_01610, A0A085U1G7)
  1-(5-phospho-beta-D-ribosyl)-ATP + H2O = 1-(5-phospho-beta-D-ribosyl)-5'-AMP + diphosphate + H(+) [RHEA:22828]
Step 3 of 9: phosphoribosyl-AMP cyclohydrolase (EC 3.5.4.19); phosphoribosyl-ATP diphosphatase (EC 3.6.1.31). Genes: hisI (DW2_07772, A0A085TX63)
  1-(5-phospho-beta-D-ribosyl)-5'-AMP + H2O = 1-(5-phospho-beta-D-ribosyl)-5-[(5-phospho-beta-D-ribosylamino)methylideneamino]imidazole-4-carboxamide [RHEA:20049]
  1-(5-phospho-beta-D-ribosyl)-ATP + H2O = 1-(5-phospho-beta-D-ribosyl)-5'-AMP + diphosphate + H(+) [RHEA:22828]
Step 4 of 9: 1-(5-phosphoribosyl)-5-[(5-phosphoribosylamino)methylideneamino]imidazole-4-carboxamide isomerase (EC 5.3.1.16). Genes: hisA (DW2_14100, A0A085TTU2)
  1-(5-phospho-beta-D-ribosyl)-5-[(5-phospho-beta-D-ribosylamino)methylideneamino]imidazole-4-carboxamide = 5-[(5-phospho-1-deoxy-D-ribulos-1-ylimino)methylamino]-1-(5-phospho-beta-D-ribosyl)imidazole-4-carboxamide [RHEA:15469]
Step 5 of 9: imidazole glycerol-phosphate synthase (EC 4.3.2.10). Genes: hisF (DW2_01615, A0A085U1G8)
  5-[(5-phospho-1-deoxy-D-ribulos-1-ylimino)methylamino]-1-(5-phospho-beta-D-ribosyl)imidazole-4-carboxamide + L-glutamine = D-erythro-1-(imidazol-4-yl)glycerol 3-phosphate + 5-amino-1-(5-phospho-beta-D-ribosyl)imidazole-4-carboxamide + L-glutamate + H(+) [RHEA:24793]
Step 5 of 9: imidazole glycerol-phosphate synthase (EC 4.3.2.10); glutaminase (EC 3.5.1.2). Genes: hisH (DW2_14115, A0A085TTU5)
  5-[(5-phospho-1-deoxy-D-ribulos-1-ylimino)methylamino]-1-(5-phospho-beta-D-ribosyl)imidazole-4-carboxamide + L-glutamine = D-erythro-1-(imidazol-4-yl)glycerol 3-phosphate + 5-amino-1-(5-phospho-beta-D-ribosyl)imidazole-4-carboxamide + L-glutamate + H(+) [RHEA:24793]
  L-glutamine + H2O = L-glutamate + NH4(+) [RHEA:15889]
Step 6 of 9: imidazoleglycerol-phosphate dehydratase (EC 4.2.1.19). Genes: hisB (DW2_14120, A0A085TTU6)
  D-erythro-1-(imidazol-4-yl)glycerol 3-phosphate = 3-(imidazol-4-yl)-2-oxopropyl phosphate + H2O [RHEA:11040]
Step 7 of 9: histidinol-phosphate transaminase (EC 2.6.1.9). Genes: hisC (DW2_03814, A0A085U0A8)
  L-histidinol phosphate + 2-oxoglutarate = 3-(imidazol-4-yl)-2-oxopropyl phosphate + L-glutamate [RHEA:23744]
Step 9 of 9: histidinol dehydrogenase (EC 1.1.1.23). Genes: hisD (DW2_06173, A0A085TXS8)
  L-histidinol + 2 NAD(+) + H2O = L-histidine + 2 NADH + 3 H(+) [RHEA:20641]
